EMBL GEMs Denitrovibrio acetiphilus DSM 12809: Murein Biosynthesis
Organism: Denitrovibrio acetiphilus DSM 12809
11 reactions and 5 genes.
The model file names no subsystems; reactions are grouped by the subsystem or pathway that their identifiers have in BiGG, VMH, KEGG or MetaCyc, so a group may be only a fragment of its pathway.

- N-Acetyl-D-mannosamine + H2O + Phosphoenolpyruvate → N-Acetylneuraminate + Phosphate in the cytosol. N-Acetylneuraminate pyruvate-lyase (EC 2.5.1.56), encoded by WP_083772331.1.
- H2O + Two linked disacharide pentapeptide and tripeptide murein units (uncrosslinked, middle of chain) → D-Alanine + Two linked disacharide tetrapeptide and tripeptide murein units (uncrosslinked, middle of chain) in the periplasm. Murein D,D-carboxypeptidase (murein5p3p) (periplasm) (EC 3.4.16.4), no gene assigned.
- H2O + Two linked disacharide tetrapeptide and tripeptide murein units (uncrosslinked, middle of chain) → D-Alanine + Two linked disacharide tripeptide murein units (uncrosslinked, middle of chain) in the periplasm. Murein L,D-carboxypeptidase (murein4p3p) (periplasm) (EC 3.4.17.13), no gene assigned.
- H2O + Two linked disacharide tetrapeptide murein units (uncrosslinked, middle of chain) → D-Alanine + Two linked disacharide tetrapeptide and tripeptide murein units (uncrosslinked, middle of chain) in the periplasm. Murein L,D-carboxypeptidase (murein4p4p) (periplasm) (EC 3.4.17.13), no gene assigned.
- 2 Undecaprenyl-diphospho-N-acetylmuramoyl-(N-acetylglucosamine)-L-ala-D-glu-meso-2,6-diaminopimeloyl-D-ala-D-ala [cytosol] → 2 H+ [cytosol] + 2 Undecaprenyl diphosphate [cytosol] + Two linked disacharide pentapeptide murein units (uncrosslinked, middle of chain) [periplasm]. Murein polymerizing transglycosylase, encoded by WP_013009412.1 or WP_013010152.1 or WP_083772410.1.
- Two linked disacharide pentapeptide murein units (uncrosslinked, middle of chain) → D-Alanine + Two disacharide linked murein units, pentapeptide crosslinked tetrapeptide (A2pm->D-ala) (middle of chain) in the periplasm. Murein crosslinking transpeptidase 1A:(A2pm->D-ala) (periplasm), encoded by WP_013009412.1 or WP_013010561.1.
- H2O + Two disacharide linked murein units, pentapeptide crosslinked tetrapeptide (A2pm->D-ala) (middle of chain) → D-Alanine + Two disacharide linked murein units, tetrapeptide corsslinked tetrapeptide (A2pm->D-ala) (middle of chain) in the periplasm. Murein D,D-carboxypeptidase (murein5px4p) (periplasm) (EC 3.4.16.4), no gene assigned.
- Two linked disacharide pentapeptide murein units (uncrosslinked, middle of chain) → D-Alanyl-D-alanine + Two disacharide linked murein units, pentapeptide corsslinked tripeptide (A2pm->A2pm) (middle of chain) in the periplasm. Murein crosslinking transpeptidase 1B:(A2pm->A2pm) (periplasm), encoded by WP_013009412.1 or WP_013010561.1.
- Undecaprenyl-diphospho-N-acetylmuramoyl-(N-acetylglucosamine)-L-ala-D-glu-meso-2,6-diaminopimeloyl-D-ala-D-ala [cytosol] + Two linked disacharide pentapeptide murein units (uncrosslinked, middle of chain) [periplasm] → H+ [cytosol] + Undecaprenyl diphosphate [cytosol] + Three linked disacharide pentapeptide murein units (uncrosslinked, middle of chain) [periplasm]. Murein polymerizing transglycosylase 2 (three linked units), encoded by WP_013009412.1.
- Three linked disacharide pentapeptide murein units (uncrosslinked, middle of chain) → 2 D-Alanine + Three disacharide linked murein units (pentapeptide crosslinked tetrapeptide (A2pm->D-ala) tetrapeptide corsslinked tetrapeptide (A2pm->D-ala)) (middle of chain) in the periplasm. Murein crosslinking transpeptidase 1A:(A2pm->D-ala) (periplasm), encoded by WP_013009412.1 or WP_013010561.1.
- H2O + Three disacharide linked murein units (pentapeptide crosslinked tetrapeptide (A2pm->D-ala) tetrapeptide corsslinked tetrapeptide (A2pm->D-ala)) (middle of chain) → D-Alanine + Three disacharide linked murein units (tetrapeptide crosslinked tetrapeptide (A2pm->D-ala) & tetrapeptide corsslinked tetrapeptide (A2pm->D-ala)) (middle of chain) in the periplasm. Murein D,D-carboxypeptidase (murein5px4px4p) (periplasm) (EC 3.4.16.4), no gene assigned.